Pathway: Various types of N-glycan biosynthesis - Natator depressus (flatback sea turtle)
KEGG pathway nds00513
Organism: Natator depressus (flatback sea turtle) (Eukaryotes > Animals > Reptiles > Testudines)
Derived from the reference map by orthology, which does not show that the pathway is active here.
Only part of this genome's gene assignments is listed here.
Class: Metabolism > Glycan biosynthesis and metabolism

[Reactions]
- (Glc)3 (GlcNAc)2 (Man)9 (PP-Dol)1 + Protein asparagine => Dolichyl diphosphate + (Glc)3 (GlcNAc)2 (Man)9 (Asn)1. Protein asparagine + G00008 <=> Dolichyl diphosphate + G00009 (R05976, EC 2.4.99.18). Catalysed by dolichyl-diphosphooligosaccharide---protein glycosyltransferase subunit 4: OST4 (141983718); dolichyl-diphosphooligosaccharide---protein glycosyltransferase: STT3A (141975917), STT3B (141982990); dolichyl-diphosphooligosaccharide---protein glycosyltransferase subunit 1 (ribophorin I): RPN1 (141990462); dolichyl-diphosphooligosaccharide---protein glycosyltransferase subunit 2 (ribophorin II): RPN2 (141997782); dolichyl-diphosphooligosaccharide---protein glycosyltransferase subunit DAD1/OST2: DAD1 (141997376); dolichyl-diphosphooligosaccharide---protein glycosyltransferase subunit DDOST/WBP1: DDOST (141974345); dolichyl-diphosphooligosaccharide---protein glycosyltransferase subunit MAGT1/TUSC3: TUSC3 (141986633), MAGT1 (141993131); oligosaccharyltransferase complex subunit OSTC: OSTC (141985799); transmembrane protein 258: TMEM258 (141988734); dolichyl-diphosphooligosaccharide--protein glycosyltransferase subunit KCP2: KRTCAP2 (141976959).
- (GlcNAc)2 (Man)9 (Asn)1 => (GlcNAc)2 (Man)8 (Asn)1. H2O + G00011 <=> D-Mannose + G10694 (R06722, EC 3.2.1.209). Catalysed by endoplasmic reticulum Man9GlcNAc2 1,2-alpha-mannosidase: MAN1B1 (142000053).
- (GlcNAc)2 (Man)8 (Asn)1 => (GlcNAc)2 (Man)5 (Asn)1. G10694 + 3 H2O <=> G00012 + 3 D-Mannose (R12479, EC 3.2.1.113). Catalysed by mannosyl-oligosaccharide alpha-1,2-mannosidase: MAN1C1 (141974528), MAN1A1 (141984864), MAN1A2 (142000724).
- (GlcNAc)2 (Man)5 (Asn)1 => (GlcNAc)3 (Man)5 (Asn)1. UDP-N-acetyl-D-glucosamine + G00012 <=> UDP + G00013 (R05983, EC 2.4.1.101). Catalysed by alpha-1,3-mannosyl-glycoprotein beta-1,2-N-acetylglucosaminyltransferase: MGAT1 (141998492).
- (GlcNAc)3 (Man)5 (Asn)1 => (GlcNAc)3 (Man)3 (Asn)1. G00013 + 2 H2O <=> G00014 + 2 alpha-D-Mannose (R05984, EC 3.2.1.114). Catalysed by alpha-mannosidase II: MAN2A1 (141987523), MAN2A2 (141994606).
- (GlcNAc)3 (Man)3 (Asn)1 => (GlcNAc)4 (Man)3 (Asn)1. UDP-N-acetyl-D-glucosamine + G00014 <=> UDP + G00015 (R05985, EC 2.4.1.143). Catalysed by alpha-1,6-mannosyl-glycoprotein beta-1,2-N-acetylglucosaminyltransferase: MGAT2 (141989646).
- (GlcNAc)4 (Man)3 (Asn)1 => Core fucose. GDP-L-fucose + G00015 <=> GDP + Core fucose (R05988, EC 2.4.1.68). Catalysed by glycoprotein 6-alpha-L-fucosyltransferase: FUT8 (141990069).
- Core fucose => (Gal)2 (GlcNAc)4 (LFuc)1 (Man)3 (Asn)1. 2 UDP-D-galactose + Core fucose <=> 2 UDP + G00017 (R05989, EC 2.4.1.38). Catalysed by beta-1,4-galactosyltransferase 1: B4GALT1 (141987865); beta-1,4-galactosyltransferase 2: B4GALT2 (141992607).
- (GlcNAc)3 (Man)3 (Asn)1 => (GlcNAc)3 (LFuc)1 (Man)3 (Asn)1. GDP-L-fucose + G00014 <=> GDP + G10770 (R09319, EC 2.4.1.68). Catalysed by glycoprotein 6-alpha-L-fucosyltransferase: FUT8.
- (Gal)1 (GlcNAc)3 (LFuc)1 (Man)3 (Asn)1 => (Gal)1 (GlcNAc)2 (LFuc)1 (Man)3 (Asn)1. G13057 + H2O <=> N-Acetyl-D-glucosamine + G13058 (R09323, EC 3.2.1.52). Catalysed by hexosaminidase: 141994713, HEXD (141998966).
- UDP-N-acetyl-D-glucosamine + N-Acetyl-D-glucosaminyldiphosphodolichol <=> UDP + N,N'-Chitobiosyldiphosphodolichol (R05970, EC 2.4.1.141). Catalysed by beta-1,4-N-acetylglucosaminyltransferase: ALG13 (141993235); beta-1,4-N-acetylglucosaminyltransferase: ALG14 (141992893).
- GDP-D-mannose + N,N'-Chitobiosyldiphosphodolichol <=> GDP + G00003 (R05972, EC 2.4.1.142). Catalysed by beta-1,4-mannosyltransferase: ALG1 (141994946).
- GDP-D-mannose + G00003 <=> GDP + G00004 (R05973, EC 2.4.1.132). Catalysed by alpha-1,3/alpha-1,6-mannosyltransferase: ALG2 (141982785).
- UDP-N-acetyl-D-glucosamine + G00015 <=> UDP + G00020 (R05987, EC 2.4.1.145). Catalysed by alpha-1,3-mannosylglycoprotein beta-1,4-N-acetylglucosaminyltransferase A/B: MGAT4D (141985837), MGAT4B (141991913), MGAT4A (141994825).
- GDP-D-mannose + G00004 <=> GDP + G00005 (R06238, EC 2.4.1.257). Catalysed by alpha-1,3/alpha-1,6-mannosyltransferase: ALG2.
- Dolichyl phosphate D-mannose + G00006 <=> Dolichyl phosphate + G10595 (R06258, EC 2.4.1.258). Catalysed by alpha-1,3-mannosyltransferase: ALG3 (141993792).
- Dolichyl phosphate D-mannose + G10596 <=> Dolichyl phosphate + G10597 (R06260, EC 2.4.1.260). Catalysed by alpha-1,6-mannosyltransferase: ALG12 (141980790).
- Dolichyl phosphate D-mannose + G10597 <=> Dolichyl phosphate + G00007 (R06261, EC 2.4.1.261). Catalysed by alpha-1,2-mannosyltransferase: ALG9 (141976107).

[Interactions and regulation (reference wiring, genes placed by orthology)]
- MAN1B1 is linked to MAN1C1/MAN1A1/MAN1A2 (relation type not given).
- MAN1C1/MAN1A1/MAN1A2 is linked to MGAT1 (relation type not given).
- MGAT1 is linked to MAN2A1/MAN2A2 (relation type not given).
- MAN2A1/MAN2A2 is linked to MGAT2 (relation type not given).

[Other genes on the map]
- ST3GAL3 (141992611): N-acetyllactosaminide alpha-2,3-sialyltransferase (sialyltransferase 6) [K00781; EC 2.4.3.6]
- B4GALNT4 (141988765): beta-1,4-N-acetylgalactosaminyltransferase 4 [K09657; EC 2.4.1.244]
- CHST8 (141996593): carbohydrate 4-sulfotransferase 8 [K09672; EC 2.8.2.-]
- CHST9 (141982417): carbohydrate 4-sulfotransferase 9 [K09673; EC 2.8.2.-]

[Modules complete in this genome]
- N-glycosylation by oligosaccharyltransferase (M00072)
